Reactions with no subsystem in Streptococcus henryi DSM 19005
Subsystem of EMBL GEMs Streptococcus henryi DSM 19005, a genome-scale metabolic model of Streptococcus henryi DSM 19005. It holds 13 reactions and 10 genes.

- Nicotinamide adenine dinucleotide + 1-Propanol ⇌ H+ + Nicotinamide adenine dinucleotide - reduced + Propanal in the cytosol. Alcohol dehydrogenase (propanol) (EC 1.1.1.202), encoded by WP_018164616.1.
- Reduced FMN + Nicotinamide adenine dinucleotide phosphate → FMN + H+ + Nicotinamide adenine dinucleotide phosphate - reduced in the cytosol. NAD(P)H-flavin oxidoreductase (EC 1.5.1.39), encoded by WP_018165102.1.
- Oxidized glutathione + 2 H2O ⇌ 2 Reduced glutathione + Hydrogen peroxide in the extracellular space. Glutathione peroxidase, encoded by WP_018163725.1.
- Acetoacetyl-CoA + Acetyl-CoA + H2O → Coenzyme A + H+ + Hydroxymethylglutaryl CoA in the cytosol. Hydroxymethylglutaryl CoA synthase (ir) (EC 2.3.3.10), encoded by WP_018164236.1.
- 2 H+ + 2 Nicotinamide adenine dinucleotide phosphate - reduced + Hydroxymethylglutaryl CoA → Coenzyme A + 2 Nicotinamide adenine dinucleotide phosphate + R Mevalonate in the cytosol. Hydroxymethylglutaryl CoA reductase (ir) (EC 1.1.1.34), encoded by WP_018164235.1.
- 5-Formamido-1-(5-phospho-D-ribosyl)imidazole-4-carboxamide → H2O + IMP in the cytosol. IMP cyclohydrolase (EC 3.5.4.10), encoded by WP_018163791.1.
- (S)-2-Acetolactate + H+ + Nicotinamide adenine dinucleotide phosphate - reduced → (R)-2,3-Dihydroxy-3-methylbutanoate + Nicotinamide adenine dinucleotide phosphate in the cytosol. Acetohydroxy acid isomeroreductase (EC 1.1.1.86), encoded by WP_018164584.1.
- Nicotinate D-ribonucleotide + Diphosphate ⇌ H+ + Nicotinate + 5-Phospho-alpha-D-ribose 1-diphosphate in the cytosol. Nicotinate phosphoribosyltransferase, encoded by WP_018164925.1.
- 3-Phospho-D-glycerate ⇌ D-Glycerate 2-phosphate in the cytosol. Phosphoglycerate mutase (EC 5.4.2.12), encoded by WP_018164294.1.
- 2 Reduced glutathione + S-Sulfo-L-cysteine ⇌ L-Cysteine + Oxidized glutathione + H+ + Sulfite in the cytosol. SCYSSL, no gene assigned.
- L-Cysteine + O-Succinyl-L-homoserine → H+ + Succinate + L Cystathionine in the cytosol. O succinylhomoserine lyase  L cysteine, encoded by WP_018165405.1.
- H2O + L Cystathionine → L-Homocysteine + Ammonium + Pyruvate in the cytosol. Cystathionine b lyase, no gene assigned.
- 0.000215957 10-Formyltetrahydrofolate + 0.497466 L-Alanine + 0.000215957 S-Adenosyl-L-methionine + 0.286451 L-Arginine + 0.233442 L-Asparagine + 0.233442 L-Aspartate + 52.4155 ATP + 0.00504062 Calcium + 0.00504062 Chloride + 0.000557809 Coenzyme A + 9.68419e-05 Co2+ + 0.129292 CTP + 0.000686609 Cu2+ + 0.0886878 L-Cysteine + 0.0253397 DATP + 0.0261638 DCTP + 0.0261638 DGTP + 0.0253397 DTTP + 0.000215957 Flavin adenine dinucleotide oxidized + 0.00650293 Fe2+ + 0.00756142 Fe3+ + 0.254849 L-Glutamine + 0.254849 L-Glutamate + 0.59329 Glycine + 0.208303 GTP + 47.0666 H2O + 0.0917461 L-Histidine + 0.281354 L-Isoleucine + 0.189029 Potassium + 0.436303 L-Leucine + 0.332324 L-Lysine + 0.148832 L-Methionine + 0.00840103 Magnesium + 0.000215957 5,10-Methylenetetrahydrofolate + 0.000669178 Mn2+ + 9.68419e-05 Menaquinol 8 + 0.00177318 Nicotinamide adenine dinucleotide + 0.000432883 Nicotinamide adenine dinucleotide phosphate + 0.179414 L-Phenylalanine + 0.214074 L-Proline + 0.000215957 Pyridoxal 5'-phosphate + 0.000215957 Riboflavin + 0.208977 L-Serine + 0.004201 Sulfate + 0.000215957 5,6,7,8-Tetrahydrofolate + 0.000215957 Thiamine diphosphate + 0.245675 L-Threonine + 0.0550478 L-Tryptophan + 0.133541 L-Tyrosine + 0.0968419 Undecaprenyl-diphospho-N-acetylmuramoyl-(N-acetylglucosamine)-L-ala-D-glu-meso-2,6-diaminopimeloyl-D-ala-D-ala + 0.139553 UTP + 0.409798 L-Valine + 0.000330231 Zinc → 52.2462 ADP + 52.2462 H+ + 52.242 Phosphate + 0.749462 Diphosphate in the cytosol. Biomass reaction, no gene assigned.

Genes: WP_018164616.1, WP_018165102.1, WP_018163725.1, WP_018164235.1, WP_018164236.1, WP_018163791.1, WP_018164584.1, WP_018164925.1, WP_018164294.1, WP_018165405.1